# Phenylalanine metabolism - Methanocella arvoryzae
KEGG pathway rci00360
Organism: Methanocella arvoryzae (Prokaryotes > Archaea > Methanobacteriota > Methanocella)
Derived from the reference map by orthology, which does not show that the pathway is active here.
Class: Metabolism > Amino acid metabolism

## Reactions
- Phenylacetic acid => Phenylacetyl-CoA. ATP + Phenylacetic acid + CoA <=> AMP + Diphosphate + Phenylacetyl-CoA (R02539, EC 6.2.1.30). Catalysed by phenylacetate-CoA ligase: paaK-2 (LRC13), paaK-1 (LRC7), paaK-3 (LRC14).
- Phenylacetyl-CoA => Phenylacetic acid. Phenylacetyl-CoA + H2O <=> Phenylacetic acid + CoA (R09840, EC 3.1.2.-). Catalysed by acyl-CoA thioesterase: paaI (LRC474).
- Phenylpyruvate <=> L-Phenylalanine. L-Phenylalanine + 2-Oxoglutarate <=> Phenylpyruvate + L-Glutamate (R00694, EC 2.6.1.1, 2.6.1.9). Catalysed by aspartate aminotransferase: aat-1 (LRC221), aat-5 (RRC58); histidinol-phosphate aminotransferase: hisC (RCIX2460).
